Organism: Prasinoderma coloniale
Source: MapMan bin assignment (PLAZA 5.0)

Clade A (1):
PRCOL_00004502

MapMan bin: Protein modification > phosphorylation > protein serine/threonine phosphatase superfamily > PPM/PP2C Mn/Mg-dependent phosphatase families
Identifier: 18.4.25.2
Parent bin: Protein modification > phosphorylation > protein serine/threonine phosphatase superfamily
Child terms with annotated genes: Protein modification > phosphorylation > protein serine/threonine phosphatase superfamily > PPM/PP2C Mn/Mg-dependent phosphatase families > clade A phosphatase (1)
